Organism: Zea mays ver5

Inferred computationally, by protein orthology, from the curated rice pathway; names of forms and residue numbers follow that pathway's proteins.

Steps, following the curated links (steps without a link are placed after those that make their inputs):

Step 1: 4,4-dimethyl-5alpha-cholesta-8,24-dien-3-beta-ol+NAD(P)H+O2->4alpha-hydroxymethyl-4beta-methyl-5alpha-cholesta-8,24-dien-3beta-ol+NAD(P)++H2O
4,4-dimethyl-5alpha-cholesta-8,24-dien-3-beta-ol + NAD(P)H + O2 → 4alpha-hydroxymethyl-4beta-methyl-5alpha-cholesta-8,24-dien-3beta-ol + NAD(P)+ + H2O
Takes place in: cytosol
Where:
  NAD(P)H = any of NADH, NADPH
  NAD(P)+ = any of NAD+, NADP+
Next: step 2

Step 2: 4alpha-hydroxymethyl-4beta-methyl-5alpha-cholesta-8,24-dien-3beta-ol+NAD(P)H+O2->4alpha-formyl-4beta-methyl-5alpha-cholesta-8,24-dien-3beta-ol+NAD(P)++H2O
4alpha-hydroxymethyl-4beta-methyl-5alpha-cholesta-8,24-dien-3beta-ol + O2 + NAD(P)H → 4alpha-formyl-4beta-methyl-5alpha-cholesta-8,24-dien-3beta-ol + NAD(P)+ + 2 H2O
Takes place in: cytosol
Next: step 3

Step 3: 4alpha-formyl-4beta-methyl-5alpha-cholesta-8,24-dien-3beta-ol+NAD(P)H+O2->4alpha-carboxy-4beta-methyl-5alpha-cholesta-8,24-dien-3beta-ol+NAD(P)++H2O
4alpha-formyl-4beta-methyl-5alpha-cholesta-8,24-dien-3beta-ol + NAD(P)H + O2 → 4alpha-carboxy-4beta-methyl-5alpha-cholesta-8,24-dien-3beta-ol + NAD(P)+ + H2O
Takes place in: cytosol
Catalyst: Homologues of fatty acid hydroxylase (LOC_OS11G48020.1), C-4 methylsterol oxidase activity (EC 1.14.18.9)
Where:
  Homologues of fatty acid hydroxylase (LOC_OS11G48020.1) = any of Zm00001eb362010, Zm00001eb164330

Step 4: 4-alpha-methyl zymosterol+NAD(P)H+O2->4alpha-hydroxymethyl-5alpha-cholesta-8,24-dien-3beta-ol+NAD(P)++H2O
4-alpha-methyl zymosterol + NAD(P)H + O2 → 4alpha-hydroxymethyl-5alpha-cholesta-8,24-dien-3beta-ol + NAD(P)+ + H2O
Takes place in: cytosol
Next: step 5

Step 5: 4alpha-hydroxymethyl-5alpha-cholesta-8,24-dien-3beta-ol+NAD(P)H+O2->4alpha-formyl-5alpha-cholesta-8,24-dien-3beta-ol+NAD(P)++H2O
4alpha-hydroxymethyl-5alpha-cholesta-8,24-dien-3beta-ol + NAD(P)H + O2 → 4alpha-formyl-5alpha-cholesta-8,24-dien-3beta-ol + NAD(P)+ + 2 H2O
Takes place in: cytosol
Next: step 6

Step 6: 4alpha-formyl-5alpha-cholesta-8,24-dien-3beta-ol+NAD(P)H+O2->4alpha-carboxy-5alpha-cholesta-8,24-dien-3beta-ol+NAD(P)++H2O
4alpha-formyl-5alpha-cholesta-8,24-dien-3beta-ol + NAD(P)H + O2 → 4alpha-carboxy-5alpha-cholesta-8,24-dien-3beta-ol + NAD(P)+ + H2O
Takes place in: cytosol

Step 7: Farnesyl-diphosphate farnesyltransferase
FAPP → PPi + PSQPP
Takes place in: cytosol
Catalyst: Homologues of squalene synthetase (LOC_OS03G59040.1), obsolete farnesyl-diphosphate farnesyltransferase activity (EC 2.5.1.21)
Where:
  FAPP = 2-trans,6-trans-farnesyl diphosphate(3-)
  PSQPP = presqualene diphosphate
  Homologues of squalene synthetase (LOC_OS03G59040.1) = any of Zm00001eb061440, Zm00001eb212630
Next: step 8

Step 8: presqualene diphosphate+NAD(P)H->squalene+NAD(P)++diphosphate
PSQPP + NAD(P)H → SQNE + NAD(P)+ + PPi
Takes place in: cytosol
Catalyst: Homologues of squalene synthetase (LOC_OS03G59040.1), obsolete farnesyl-diphosphate farnesyltransferase activity (EC 2.5.1.21)
Where:
  SQNE = squalene

Step 9: zymosterol->5alpha-cholesta-7,24-dien-3beta-ol
ZSOL → 5alpha-cholesta-7,24-dien-3beta-ol
Takes place in: cytosol
Catalyst: Zm00001eb334120, cholestenol delta-isomerase activity (EC 5.3.3.5)
Where:
  ZSOL = zymosterol

Genes (5): Zm00001eb061440, Zm00001eb164330, Zm00001eb212630, Zm00001eb334120, Zm00001eb362010

Pathway: Cholesterol biosynthesis I
Plant Reactome R-ZMY-1119559; GO: obsolete cholesterol biosynthetic process via lathosterol (GO:0033490)

Parent pathway: Fatty acid and lipid metabolism